Organism: Triticum turgidum
Source: MapMan bin assignment (PLAZA 5.0)

Genes assigned to this bin (3):
- TRITD2Av1G190920
- TRITD2Bv1G156820
- TRITD4Bv1G197240

MapMan bin: Protein homeostasis > ubiquitin-proteasome system > 26S proteasome > 19S regulatory particle > non-ATPase components > regulatory component RPN6
Identifier: 19.2.5.2.2.5
Parent bin: Protein homeostasis > ubiquitin-proteasome system > 26S proteasome > 19S regulatory particle > non-ATPase components
